Organism: Bos taurus

Ligands in cell-cell communication lists:
PDPN: listed by ConnectomeDB2025; inferred from the human pair; PMID 25458834, 29853539

Receptor: CLEC1B